Organism: Pantoea deleyi. Proteins placed by automatic annotation (unreviewed entries).

Sub-pathway: xanthine from guanine
Step 1 of 1: guanine deaminase (EC 3.5.4.3). Genes: guaD (FJW01_15510, A0A506PZK5)
  guanine + H2O + H(+) = xanthine + NH4(+) [RHEA:14665]

Pathway: guanine degradation (purine metabolism) in Pantoea deleyi.
